Ubiquinone and other terpenoid-quinone biosynthesis - Corynebacterium terpenotabidum
KEGG pathway cter00130
Organism: Corynebacterium terpenotabidum (Prokaryotes > Bacteria > Actinomycetota > Corynebacterium)
Genes are placed on KEGG's reference pathway by orthology. The organism may not use every step.
Class: Metabolism > Metabolism of cofactors and vitamins

[Menaquinone biosynthesis, chorismate (+ polyprenyl-PP) => menaquinol (module M00116, partly present)]
1. Chorismate <=> Isochorismate (R01717, EC 5.4.4.2). Catalysed by isochorismate synthase: A606_07095, A606_08110.
2. Isochorismate => 2-Succinyl-5-enolpyruvyl-6-hydroxy-3-cyclohexene-1-carboxylate. Isochorismate + 2-Oxoglutarate <=> 2-Succinyl-5-enolpyruvyl-6-hydroxy-3-cyclohexene-1-carboxylate + CO2 (R08165, EC 2.2.1.9). Catalysed by 2-succinyl-5-enolpyruvyl-6-hydroxy-3-cyclohexene-1-carboxylate synthase: A606_09995.
3. 2-Succinyl-5-enolpyruvyl-6-hydroxy-3-cyclohexene-1-carboxylate => (1R,6R)-6-Hydroxy-2-succinylcyclohexa-2,4-diene-1-carboxylate. Reaction R08166. No gene is listed for this step.
4. (1R,6R)-6-Hydroxy-2-succinylcyclohexa-2,4-diene-1-carboxylate => 2-Succinylbenzoate. 2-Succinylbenzoate + H2O <=> (1R,6R)-6-Hydroxy-2-succinylcyclohexa-2,4-diene-1-carboxylate (R04031, EC 4.2.1.113). Catalysed by o-succinylbenzoate synthase: A606_10005.
5. 2-Succinylbenzoate => 2-Succinylbenzoyl-CoA. ATP + 2-Succinylbenzoate + CoA <=> AMP + Diphosphate + 2-Succinylbenzoyl-CoA (R04030, EC 6.2.1.26). Catalysed by o-succinylbenzoate---CoA ligase: A606_10030.
6. 2-Succinylbenzoyl-CoA <=> 1,4-Dihydroxy-2-naphthoyl-CoA. 2-Succinylbenzoyl-CoA <=> 1,4-Dihydroxy-2-naphthoyl-CoA + H2O (R07263, EC 4.1.3.36). Catalysed by naphthoate synthase: A606_10010.
7. 1,4-Dihydroxy-2-naphthoyl-CoA => 1,4-Dihydroxy-2-naphthoate. 1,4-Dihydroxy-2-naphthoyl-CoA + H2O <=> 1,4-Dihydroxy-2-naphthoate + CoA (R07262, EC 3.1.2.28). Catalysed by 1,4-dihydroxy-2-naphthoyl-CoA hydrolase: A606_05315.
8. 1,4-Dihydroxy-2-naphthoate + all-trans-Polyprenyl diphosphate => Demethylmenaquinol. all-trans-Polyprenyl diphosphate + 1,4-Dihydroxy-2-naphthoate <=> Demethylmenaquinol + Diphosphate + CO2 (R10757, EC 2.5.1.74). Catalysed by 1,4-dihydroxy-2-naphthoate polyprenyltransferase: A606_10035.
9. Demethylmenaquinol => Menaquinol. Demethylmenaquinol + S-Adenosyl-L-methionine <=> Menaquinol + S-Adenosyl-L-homocysteine (R09736, EC 2.1.1.163). Catalysed by demethylmenaquinone methyltransferase / 2-methoxy-6-polyprenyl-1,4-benzoquinol methylase: ubiE (A606_09980).

[Further reactions]
* 2-Methoxy-6-all-trans-polyprenyl-1,4-benzoquinol => 5-Methoxy-2-methyl-3-(all-trans-polyprenyl)benzene-1,4-diol. S-Adenosyl-L-methionine + 2-Methoxy-6-all-trans-polyprenyl-1,4-benzoquinol <=> S-Adenosyl-L-homocysteine + 5-Methoxy-2-methyl-3-(all-trans-polyprenyl)benzene-1,4-diol (R09737, EC 2.1.1.201). Catalysed by demethylmenaquinone methyltransferase / 2-methoxy-6-polyprenyl-1,4-benzoquinol methylase: ubiE.
* 2-Polyprenyl-6-methoxy-1,4-benzoquinone + S-Adenosyl-L-methionine <=> 2-Polyprenyl-3-methyl-6-methoxy-1,4-benzoquinone + S-Adenosyl-L-homocysteine (R08774). Catalysed by demethylmenaquinone methyltransferase / 2-methoxy-6-polyprenyl-1,4-benzoquinol methylase: ubiE.
